Organism: Cenchrus purpureus
Source: MapMan bin assignment (PLAZA 5.0)

Genes assigned to this bin (4):
GWHGAORA004202, GWHGAORA020600, GWHGAORA039146, GWHGAORA050215

MapMan bin: Protein homeostasis > ubiquitin-proteasome system > membrane-associated protein degradation > ER-associated protein degradation (ERAD) > substrate extraction > membrane protein retrotranslocase (DFM1)
Identifier: 19.2.4.2.2.2
Parent bin: Protein homeostasis > ubiquitin-proteasome system > membrane-associated protein degradation > ER-associated protein degradation (ERAD) > substrate extraction
